EMBL GEMs Belnapia moabensis DSM 16746: Other Amino Acid Metabolism
Organism: Belnapia moabensis DSM 16746
3 reactions and 7 genes.
The model file names no subsystems; reactions are grouped by the subsystem or pathway that their identifiers have in BiGG, VMH, KEGG or MetaCyc, so a group may be only a fragment of its pathway.

1. Choline dehydrogenase, EC 1.1.1.1
   Choline + NAD+ -> Betaine aldehyde + H+ + NADH  (cytosol)
   Genes: WP_043334877.1 or WP_043336290.1 or WP_052389604.1

2. D amino acid oxidase, EC 1.4.3.3
   D-Alanine + H2O + O2 -> Hydrogen peroxide + Ammonium + Pyruvate  (cytosol)
   Genes: WP_043339346.1

3. G glutamyltransferase, EC 2.3.2.2
   L-Alanine + Reduced glutathione -> Cys-Gly + 5 L Glutamyl L alanine  (cytosol)
   Genes: WP_043335556.1 or (WP_043336065.1 and WP_084113086.1)